# Solute transport > channels > MIP family > plasma membrane intrinsic protein (PIP)

Organism: Lotus japonicus
Source: MapMan bin assignment (PLAZA 5.0)

Genes assigned to this bin (10):
- Lj1g0022112
- Lj1g0026075
- Lj3g0002483
- Lj3g0005299
- Lj3g0012390
- Lj4g0025304
- Lj5g0025672
- Lj6g0026698
- LjContig00312_ERROPOS870357g0025374
- LjContig00357g0025452

Identifier: 24.3.1.2
Parent bin: Solute transport > channels > MIP family
